DTMP biosynthesis via salvage pathway in Providencia heimbachae ATCC 35613

Class: Pyrimidine metabolism. Proteins placed by automatic annotation (unreviewed entries).

Sub-pathway: dTMP from thymine
Step 1 of 2: thymidine phosphorylase (EC 2.4.2.4); pyrimidine-nucleoside phosphorylase (EC 2.4.2.2). Genes: deoA (M998_2735, A0A1B7JQH5)
  thymidine + phosphate = 2-deoxy-alpha-D-ribose 1-phosphate + thymine [RHEA:16037]
